Organism: Rattus norvegicus (translated from human by orthology)
Evidence: text mining, prediction, high-throughput screens or automatic expansion of pathway diagrams; not curated as such by hand

Text-mined or predicted regulation:
- A0A8J8XG14 induces transcription of [this gene product] [GEREDB; PMID 16051982]
- Dnmt3a (DNA (cytosine-5)-methyltransferase 3A) induces transcription of [this gene product] [GEREDB; PMID 16051982]
- Transcription factors without a cited paper, each regulates transcription of [this gene product]: A0A8I5ZMQ8, Tfap2c [PAZAR, DoRothEA confidence D]

Target: Slc25a31
Identifier: D3ZB81